PCP/CE pathway

Organism: Danio rerio
Source: Reactome R-DRE-4086400; GO: Wnt signaling pathway, planar cell polarity pathway (GO:0060071)

Inferred computationally, by protein orthology, from the curated human pathway; names of forms and residue numbers follow that pathway's proteins.

References, PMID: 23140633, 19204114, 18848778, 19365405, 10811221, 9598355, 20004982, 17433286, 21983142

Parent pathway: Beta-catenin independent WNT signaling
Contains the pathways:
- Asymmetric localization of PCP proteins
- WNT5A-dependent internalization of FZD2, FZD5 and ROR2
- WNT5A-dependent internalization of FZD4

Steps, following the curated links (steps without a link are placed after those that make their inputs):

(1) ppDVL binds DAAM1
Equation: pp-DVL + daam1b → ppDVL:DAAM1
Location: cytosol
Where:
  pp-DVL = any of phospho-dvl2, phospho-dvl3b {2 x phosphorylated residue}
  phospho-dvl2: with 2 x phosphorylated residue
  ppDVL:DAAM1 = complex of pp-DVL, daam1b
References, PMID: 11779461, 18162551, 19589360
Leads to: step 2, step 3

(2) DAAM1 recruits PFN1
Equation: Homologues of PFN1 + ppDVL:DAAM1 → ppDVL:DAAM1:PFN1
Location: cytosol
Where:
  Homologues of PFN1 = any of pfn2b, pfn2a(2-140)
  ppDVL:DAAM1:PFN1 = complex of Homologues of PFN1, ppDVL:DAAM1
References, PMID: 18798527, 17021034, 17373907, 19523939

(3) DAAM1 recruits GTP-bound RHOA
Equation: ppDVL:DAAM1 + RHOA:GTP:Mg2+ → ppDVL:DAAM1:RHOA:GTP
Location: cytosol
Where:
  RHOA:GTP:Mg2+ = complex of RHOA (rhoac), GTP, Mg2+
  ppDVL:DAAM1:RHOA:GTP = complex of ppDVL:DAAM1, RHOA:GTP:Mg2+
References, PMID: 12134165, 19365405, 18256687, 18162551, 11779461, 15501440, 20803696

(4) DVL is recruited to the receptor
Equation: WNT:FZD [plasma membrane] + p-DVL [cytosol] → WNT:FZD:pDVL [plasma membrane]
Where:
  WNT:FZD = complex of PCP pathway FZDs, PCP pathway WNTs
  PCP pathway FZDs = any of fzd7a, fzd3b, FZD6
  PCP pathway WNTs = any of N4GlycoAsn-PalmS WNT1, N4GlycoAsn-PalmS WNT5A(36-380), N4GlycoAsn-PalmS WNT5B, N4GlycoAsn-PalmS WNT4
  N4GlycoAsn-PalmS WNT1: with N4-glycosyl-L-asparagine, O-palmitoleyl-L-serine at 224
  N4GlycoAsn-PalmS WNT5A(36-380): with N4-glycosyl-L-asparagine, O-palmitoleyl-L-serine at 244
  N4GlycoAsn-PalmS WNT5B: with N4-glycosyl-L-asparagine, O-palmitoleyl-L-serine at 223
  N4GlycoAsn-PalmS WNT4: with N4-glycosyl-L-asparagine, O-palmitoleyl-L-serine at 212
  p-DVL = any of p-DVL2, phospho-dvl3b {phosphorylated residue}
  p-DVL2: with phosphorylated residue
  WNT:FZD:pDVL = complex of WNT:FZD, p-DVL
References, PMID: 9674432, 9716412, 14636582, 12015986, 10698942, 11358862, 17627283, 15936275, 23821037, 11101902, 17130287

(5) ppDVL recruits RAC
Equation: RAC:GTP [cytosol] + pp-DVL [cytosol] → pp-DVL:RAC:GTP [plasma membrane]
Where:
  RAC:GTP = complex of GTP, RAC
  RAC = any of rac1a, Homologues of RAC3, RAC2
  Homologues of RAC3 = any of rac3b, rac3a
  pp-DVL:RAC:GTP = complex of RAC:GTP, pp-DVL
References, PMID: 18719708, 9674432, 9716412, 12533515, 19365405, 11779461, 11751577, 23109420, 15608632

Genes (sub-pathways included) (69): A0A0N4SUD2, A8E7N8, adrm1, ap2b1, ap2m1a, ap2m1b, ap2s1, arrb2a, clta, cltb, daam1b, dvl2, dvl3b, fzd2, fzd3b, fzd5, fzd6, fzd7a, fzd8a, pard6a, pfn2a, pfn2b, prickle1b, prkcaa, prkcbb, psma1, psma2a, psma2b, psma3, psma4, psma5, psma6a, psmb1, psmb13a, psmb2, psmb3, psmb5, psmb6, psmc1a, psmc2, psmc3, psmc4, psmc5, psmc6, psmd1, psmd11b, psmd12, psmd13, psmd14, psmd3, psmd6, psmd7, psmd8, rac1a, rac2, rac3a, rac3b, rhoac, ror1, ror2, rps27a, smurf1, smurf2, uba52, ubc, wnt1, wnt4, wnt5a, wnt5b